# Aminoacyl-tRNA biosynthesis - Acidilutibacter cellobiosedens
KEGG pathway spoa00970
Organism: Acidilutibacter cellobiosedens (Prokaryotes > Bacteria > other Bacillota > Acidilutibacter)
Genes are placed on KEGG's reference pathway by orthology. The organism may not use every step.
Class: Genetic Information Processing > Translation

## Reactions
- L-Tyrosine => L-Tyrosyl-tRNA(Tyr). ATP + L-Tyrosine + tRNA(Tyr) <=> AMP + Diphosphate + L-Tyrosyl-tRNA(Tyr) (R02918, EC 6.1.1.1). Catalysed by tyrosyl-tRNA synthetase: EQM13_15050.
- L-Alanine => L-Alanyl-tRNA. ATP + L-Alanine + tRNA(Ala) <=> AMP + Diphosphate + L-Alanyl-tRNA (R03038, EC 6.1.1.7). Catalysed by alanyl-tRNA synthetase: alaS (EQM13_10830), EQM13_11515.
- L-Arginine => L-Arginyl-tRNA(Arg). ATP + L-Arginine + tRNA(Arg) <=> AMP + Diphosphate + L-Arginyl-tRNA(Arg) (R03646, EC 6.1.1.19). Catalysed by arginyl-tRNA synthetase: EQM13_06980.
- L-Asparagine => L-Asparaginyl-tRNA(Asn). ATP + L-Asparagine + tRNA(Asn) <=> AMP + Diphosphate + L-Asparaginyl-tRNA(Asn) (R03648, EC 6.1.1.22). Catalysed by asparaginyl-tRNA synthetase: EQM13_10925.
- L-Asparaginyl-tRNA(Asn) => L-Aspartyl-tRNA(Asn). L-Asparaginyl-tRNA(Asn) + L-Glutamate + Orthophosphate + ADP <=> L-Aspartyl-tRNA(Asn) + L-Glutamine + ATP + H2O (R04212, EC 6.3.5.6). Catalysed by aspartyl-tRNA(Asn)/glutamyl-tRNA(Gln) amidotransferase subunit A: gatA (EQM13_04140); aspartyl-tRNA(Asn)/glutamyl-tRNA(Gln) amidotransferase subunit B: gatB (EQM13_04145); aspartyl-tRNA(Asn)/glutamyl-tRNA(Gln) amidotransferase subunit C: gatC (EQM13_04135).
- L-Cysteine => L-Cysteinyl-tRNA(Cys). ATP + L-Cysteine + tRNA(Cys) <=> AMP + Diphosphate + L-Cysteinyl-tRNA(Cys) (R03650, EC 6.1.1.16). Catalysed by cysteinyl-tRNA synthetase: EQM13_14520.
- L-Glutamate => L-Glutamyl-tRNA(Gln). ATP + L-Glutamate + tRNA(Gln) <=> AMP + Diphosphate + L-Glutamyl-tRNA(Gln) (R03651, EC 6.1.1.24). Catalysed by nondiscriminating glutamyl-tRNA synthetase: EQM13_14525, EQM13_00820.
- Glutaminyl-tRNA => L-Glutamyl-tRNA(Gln). Glutaminyl-tRNA + L-Glutamate + Orthophosphate + ADP <=> L-Glutamyl-tRNA(Gln) + L-Glutamine + ATP + H2O (R03905, EC 6.3.5.7). Catalysed by aspartyl-tRNA(Asn)/glutamyl-tRNA(Gln) amidotransferase subunit A: gatA; aspartyl-tRNA(Asn)/glutamyl-tRNA(Gln) amidotransferase subunit B: gatB; aspartyl-tRNA(Asn)/glutamyl-tRNA(Gln) amidotransferase subunit C: gatC.
- Glycine => Glycyl-tRNA(Gly). ATP + Glycine + tRNA(Gly) <=> AMP + Diphosphate + Glycyl-tRNA(Gly) (R03654, EC 6.1.1.14). Catalysed by glycyl-tRNA synthetase alpha chain: glyQ (EQM13_11345); glycyl-tRNA synthetase beta chain: EQM13_11340.
- L-Histidine => L-Histidyl-tRNA(His). ATP + L-Histidine + tRNA(His) <=> AMP + Diphosphate + L-Histidyl-tRNA(His) (R03655, EC 6.1.1.21). Catalysed by histidyl-tRNA synthetase: EQM13_06915.
- L-Isoleucine => L-Isoleucyl-tRNA(Ile). ATP + L-Isoleucine + tRNA(Ile) <=> AMP + Diphosphate + L-Isoleucyl-tRNA(Ile) (R03656, EC 6.1.1.5). Catalysed by isoleucyl-tRNA synthetase: EQM13_14645.
- L-Leucine => L-Leucyl-tRNA. ATP + L-Leucine + tRNA(Leu) <=> AMP + Diphosphate + L-Leucyl-tRNA (R03657, EC 6.1.1.4). Catalysed by leucyl-tRNA synthetase: EQM13_10920.
- L-Lysine => L-Lysyl-tRNA. ATP + L-Lysine + tRNA(Lys) <=> AMP + Diphosphate + L-Lysyl-tRNA (R03658, EC 6.1.1.6). Catalysed by lysyl-tRNA synthetase, class II: lysS (EQM13_14765).
- L-Methionine => L-Methionyl-tRNA. ATP + L-Methionine + tRNA(Met) <=> AMP + Diphosphate + L-Methionyl-tRNA (R03659, EC 6.1.1.10). Catalysed by methionyl-tRNA synthetase: metG (EQM13_02615), EQM13_15545.
- L-Methionyl-tRNA + 10-Formyltetrahydrofolate <=> Tetrahydrofolate + N-Formylmethionyl-tRNA (R03940, EC 2.1.2.9). Catalysed by methionyl-tRNA formyltransferase: EQM13_08145.
- L-Phenylalanine => L-Phenylalanyl-tRNA(Phe). ATP + L-Phenylalanine + tRNA(Phe) <=> AMP + Diphosphate + L-Phenylalanyl-tRNA(Phe) (R03660, EC 6.1.1.20). Catalysed by phenylalanyl-tRNA synthetase alpha chain: EQM13_06955; phenylalanyl-tRNA synthetase beta chain: EQM13_06960.
- L-Proline => L-Prolyl-tRNA(Pro). ATP + L-Proline + tRNA(Pro) <=> AMP + Diphosphate + L-Prolyl-tRNA(Pro) (R03661, EC 6.1.1.15). Catalysed by prolyl-tRNA synthetase: EQM13_14535.
- L-Serine => L-Seryl-tRNA(Ser). ATP + L-Serine + tRNA(Ser) <=> AMP + Diphosphate + L-Seryl-tRNA(Ser) (R03662, EC 6.1.1.11). Catalysed by seryl-tRNA synthetase: EQM13_09675.
- L-Threonine => L-Threonyl-tRNA(Thr). ATP + L-Threonine + tRNA(Thr) <=> AMP + Diphosphate + L-Threonyl-tRNA(Thr) (R03663, EC 6.1.1.3). Catalysed by threonyl-tRNA synthetase: thrS (EQM13_06925).
- L-Tryptophan => L-Tryptophanyl-tRNA(Trp). ATP + L-Tryptophan + tRNA(Trp) <=> AMP + Diphosphate + L-Tryptophanyl-tRNA(Trp) (R03664, EC 6.1.1.2). Catalysed by tryptophanyl-tRNA synthetase: trpS (EQM13_06640).
- L-Valine => L-Valyl-tRNA(Val). ATP + L-Valine + tRNA(Val) <=> AMP + Diphosphate + L-Valyl-tRNA(Val) (R03665, EC 6.1.1.9). Catalysed by valyl-tRNA synthetase: EQM13_06745.
- L-Aspartate => L-Aspartyl-tRNA(Asp). tRNA(Asp) + L-Aspartate + ATP <=> L-Aspartyl-tRNA(Asp) + Diphosphate + AMP (R05577, EC 6.1.1.12). Catalysed by aspartyl-tRNA synthetase: aspS (EQM13_07940).
- L-Glutamate => L-Glutamyl-tRNA(Glu). tRNA(Glu) + L-Glutamate + ATP <=> L-Glutamyl-tRNA(Glu) + Diphosphate + AMP (R05578, EC 6.1.1.24). Catalysed by nondiscriminating glutamyl-tRNA synthetase: EQM13_14525, EQM13_00820.
- L-Serine => L-Seryl-tRNA(Sec). ATP + L-Serine + tRNA(Sec) <=> AMP + Diphosphate + L-Seryl-tRNA(Sec) (R08218, EC 6.1.1.11). Catalysed by seryl-tRNA synthetase: EQM13_09675.
- L-Seryl-tRNA(Sec) => L-Selenocysteinyl-tRNA(Sec). L-Seryl-tRNA(Sec) + Selenophosphoric acid <=> L-Selenocysteinyl-tRNA(Sec) + Orthophosphate (R08219, EC 2.9.1.1). Catalysed by L-seryl-tRNA(Ser) seleniumtransferase: EQM13_11625.

## Other genes on the map
- EQM13_07015: tRNA-Ala [K14218]
- EQM13_12315: tRNA-Ala [K14218]
- EQM13_04225: tRNA-Arg [K14219]
- EQM13_12255: tRNA-Arg [K14219]
- EQM13_04295: tRNA-Arg [K14219]
- EQM13_07030: tRNA-Asn [K14220]
- EQM13_12300: tRNA-Asn [K14220]
- EQM13_07060: tRNA-Asp [K14221]
- EQM13_12275: tRNA-Asp [K14221]
- EQM13_07085: tRNA-Cys [K14222]
- EQM13_12250: tRNA-Gln [K14223]
- EQM13_07050: tRNA-Glu [K14224]
- EQM13_12285: tRNA-Glu [K14224]
- EQM13_07080: tRNA-Gly [K14225]
- EQM13_12260: tRNA-Gly [K14225]
- EQM13_04220: tRNA-Gly [K14225]
- EQM13_06850: tRNA-Gly [K14225]
- EQM13_07075: tRNA-Gly [K14225]
- EQM13_04230: tRNA-His [K14226]
- EQM13_14745: tRNA-Ile [K14227]
- EQM13_04240: tRNA-Leu [K14228]
- EQM13_13505: tRNA-Leu [K14228]
- EQM13_07035: tRNA-Leu [K14228]
- EQM13_12295: tRNA-Leu [K14228]
- EQM13_11910: tRNA-Leu [K14228]
- EQM13_04235: tRNA-Lys [K14229]
- EQM13_12245: tRNA-Lys [K14229]
- EQM13_13300: tRNA-Lys [K14229]
- EQM13_07040: tRNA-Met [K14230]
- EQM13_07045: tRNA-Met [K14230]
- EQM13_12190: tRNA-Met [K14230]
- EQM13_12210: tRNA-Met [K14230]
- EQM13_12230: tRNA-Met [K14230]
- EQM13_12290: tRNA-Met [K14230]
- EQM13_06845: tRNA-Phe [K14231]
- EQM13_12185: tRNA-Phe [K14231]
- EQM13_03320: tRNA-Pro [K14232]
- EQM13_00230: tRNA-Ser [K14233]
- EQM13_12240: tRNA-Ser [K14233]
- EQM13_12235: tRNA-Ser [K14233]
- EQM13_07065: tRNA-Thr [K14234]
- EQM13_14490: tRNA-Thr [K14234]
- EQM13_11980: tRNA-Thr [K14234]
- EQM13_12270: tRNA-Thr [K14234]
- EQM13_12205: tRNA-Trp [K14235]
- EQM13_12225: tRNA-Trp [K14235]
- EQM13_07070: tRNA-Tyr [K14236]
- EQM13_12265: tRNA-Tyr [K14236]
- EQM13_12280: tRNA-Val [K14237]
- EQM13_07055: tRNA-Val [K14237]
- EQM13_12200: tRNA-Val [K14237]
- EQM13_12220: tRNA-Val [K14237]
